Cobalamin transport and metabolism - Mycobacterium xenopi
KEGG pathway mxe04980
Organism: Mycobacterium xenopi (Prokaryotes > Bacteria > Actinomycetota > Mycobacterium)
Genes are placed on KEGG's reference pathway by orthology. The organism may not use every step.
Class: Organismal Systems > Digestive system

Interactions and regulation (reference wiring, genes placed by orthology)
Key: -> activation, -| inhibition, => induced expression, =| repressed expression, --- binding, -+- dissociation, ..> indirect effect, -/- lost interaction, ... state change.
MYXE_16400 [MMAB] -> Cob(II)alamin (binding/association)
Cobamide coenzyme -> mutB/mutA
Cobamide coenzyme --- MYXE_09890 [MMAA]/MYXE_28310 [MMAA]
MYXE_09890 [MMAA]/MYXE_28310 [MMAA] --- mutB/mutA

Genes
MYXE_16400: cob(I)yrinic acid a,c-diamide adenosyltransferase [K00798; EC 2.5.1.17]
MYXE_09890: LAO/AO transport system ATPase [K07588; EC 3.6.5.-]
MYXE_28310: putative GTPase [K07588; EC 3.6.5.-]
mutB (MYXE_28320): putative methylmalonyl-CoA mutase large subunit [K01847; EC 5.4.99.2]
mutA (MYXE_28330): putative methylmalonyl-CoA mutase small subunit [K01847; EC 5.4.99.2]
metH (MYXE_23000): methionine synthase [K00548; EC 2.1.1.13]
